Roseitalea-porphyridii (paromita98/RECONSTRUCTION-OF-GENOME-SCALE-METABOLIC-MODEL): aerobic respiration I (cytochrome c)
Organism: Roseitalea porphyridii
14 reactions and 13 genes.

- 2 Cytochrome c3+ [extracellular space] + Ubiquinol-8 [extracellular space] => 2 H+ [cytosol] + 2 Cytochrome c2+ [extracellular space] + Ubiquinone-8 [extracellular space]. ubiquinol---cytochrome-c reductase (EC 7.1.1.8, 1.10.2.2), encoded by NZ_CP036532_1_2834239_2833064.
- 4 H+ + O2 + 4 Cytochrome c2+ => 2 H2O + 4 Cytochrome c3+ in the cytosol. Ferrocytochrome-c:oxygen oxidoreductase (EC 1.9.3.1), encoded by (NZ_CP036532_1_1002372_1003976 or NZ_CP036532_1_2460455_2462020 or NZ_CP036532_1_590749_589046) and NZ_CP036532_1_1005845_1006720 and NZ_CP036532_1_2462137_2462811.
- 2 Cytochrome c3+ + QH2 => 2 H+ + 2 Cytochrome c2+ + Q in the cytosol. Ubiquinol:ferricytochrome-c oxidoreductase (EC 7.1.1.8, 1.10.2.2), encoded by NZ_CP036532_1_2834239_2833064.
- H+ [cytosol] + 2 Cytochrome c3+ [cytosol] + mql7 [cytosol] <=> 2 Cytochrome c2+ [cytosol] + 3 H+ [extracellular space] + Menaquinone 7 [cytosol]. cytochrome-c reductase (menaquinol 7: 3 protons) (EC 7.1.1.8, 1.10.2.2), encoded by NZ_CP036532_1_2834239_2833064.
- H+ + NADH + Menaquinone 7 => NAD + mql7 in the cytosol. quinone reductase (EC 1.6.5.2), encoded by NZ_CP036532_1_1656497_1657093.
- H+ + NADH + Q => NAD + QH2 in the cytosol. NADH:ubiquinone oxidoreductase (EC 1.6.5.9), encoded by (NZ_CP036532_1_1496983_1498158 or NZ_CP036532_1_937490_938635) and NZ_CP036532_1_1502070_1503071 and NZ_CP036532_1_1506993_1508105.
- 2 Cytochrome c3+ [cytosol] + Ubiquinol-8 [cytosol] => 2 Cytochrome c2+ [cytosol] + 2 H+ [extracellular space] + Ubiquinone-8 [cytosol]. cytochrome-c reductase (ubiquinol8: 4 protons translocated) (EC 7.1.1.8, 1.10.2.2), encoded by NZ_CP036532_1_2834239_2833064.
- Fumarate + Menaquinol 8 => Succinate + Menaquinone 8 in the cytosol. fumarate reductase (EC 1.3.5.1), encoded by NZ_CP036532_1_3395748_3395062 or NZ_CP036532_1_3399577_3397775.
- Succinate + Ubiquinone-8 => Fumarate + Ubiquinol-8 in the cytosol. fumarate reductase complex (i.e. FRD, involved in anaerobic respiration, repressed in aerobic respiration) (EC 1.3.5.1), encoded by NZ_CP036532_1_3395748_3395062 or NZ_CP036532_1_3399577_3397775.
- Fumarate + 2-Demethylmenaquinol 8 => Succinate + 2-Demethylmenaquinone 8 in the cytosol. fumarate reductase (EC 1.3.5.1), encoded by NZ_CP036532_1_3395748_3395062 or NZ_CP036532_1_3399577_3397775.
- Succinate + Ubiquinone-6 => Fumarate + Ubiquinol-6 in the cytosol. Succinic dehydrogenase (EC 1.3.5.1), encoded by NZ_CP036532_1_3395748_3395062 or NZ_CP036532_1_3399577_3397775.
- Fumarate [cytosol] + mql7 [extracellular space] <=> Succinate [cytosol] + Menaquinone 7 [extracellular space]. succinate dehydrogenase (menaquinol 7:0 proton) (EC 1.3.5.1), encoded by NZ_CP036532_1_3395748_3395062 or NZ_CP036532_1_3399577_3397775.
- Fumarate [cytosol] + methymenaquinol 7 [extracellular space] => Succinate [cytosol] + methylmenaquinone 7 [extracellular space]. succinate dehydrogenase (methylmenaquinol 7: 0proton) (EC 1.3.5.1), encoded by NZ_CP036532_1_3395748_3395062 or NZ_CP036532_1_3399577_3397775.
- H+ + NADH + 2-Demethylmenaquinone 8 => NAD + 2-Demethylmenaquinol 8 in the cytosol. quinone reductase (EC 1.6.5.2), encoded by NZ_CP036532_1_1656497_1657093.

Genes: NZ_CP036532_1_1002372_1003976, NZ_CP036532_1_2460455_2462020, NZ_CP036532_1_590749_589046, NZ_CP036532_1_1005845_1006720, NZ_CP036532_1_2462137_2462811, NZ_CP036532_1_1656497_1657093, NZ_CP036532_1_2834239_2833064, NZ_CP036532_1_1496983_1498158, NZ_CP036532_1_937490_938635, NZ_CP036532_1_1502070_1503071, NZ_CP036532_1_1506993_1508105, NZ_CP036532_1_3395748_3395062, NZ_CP036532_1_3399577_3397775